UDP-N-acetyl-alpha-D-glucosamine biosynthesis in Methanobrevibacter ruminantium M1

Class: Nucleotide-sugar biosynthesis. Proteins placed by automatic annotation (unreviewed entries).

Sub-pathway: UDP-N-acetyl-alpha-D-glucosamine from N-acetyl-alpha-D-glucosamine 1-phosphate
Step 1 of 1: UDP-N-acetylglucosamine diphosphorylase (EC 2.7.7.23); glucosamine-1-phosphate N-acetyltransferase (EC 2.3.1.157). Genes: glmU (mru_0456, D3E124)
  N-acetyl-alpha-D-glucosamine 1-phosphate + UTP + H(+) = UDP-N-acetyl-alpha-D-glucosamine + diphosphate [RHEA:13509]
  alpha-D-glucosamine 1-phosphate + acetyl-CoA = N-acetyl-alpha-D-glucosamine 1-phosphate + CoA + H(+) [RHEA:13725]
